L-threonine biosynthesis in Sulfurihydrogenibium yellowstonense SS-5

Class: Amino-acid biosynthesis. Proteins placed by automatic annotation (unreviewed entries).

Sub-pathway: L-threonine from L-aspartate
Step 1 of 5: aspartate kinase (EC 2.7.2.4). Genes: SULYE_0490 (C4FIV0)
  L-aspartate + ATP = 4-phospho-L-aspartate + ADP [RHEA:23776]
Step 2 of 5: aspartate-semialdehyde dehydrogenase (EC 1.2.1.11). Genes: asd (SULYE_0960, C4FK60)
  L-aspartate 4-semialdehyde + phosphate + NADP(+) = 4-phospho-L-aspartate + NADPH + H(+) [RHEA:24284]
Step 3 of 5: homoserine dehydrogenase (EC 1.1.1.3). Genes: SULYE_1474 (C4FLM0)
  L-homoserine + NADP(+) = L-aspartate 4-semialdehyde + NADPH + H(+) [RHEA:15761]
Step 4 of 5: homoserine kinase (EC 2.7.1.39). Genes: thrB (SULYE_1328, C4FL74)
  L-homoserine + ATP = O-phospho-L-homoserine + ADP + H(+) [RHEA:13985]
Step 5 of 5: threonine synthase (EC 4.2.3.1). Genes: thrC_1 (SULYE_0510, C4FIX0), thrC_2 (SULYE_0730, C4FJI3)
  O-phospho-L-homoserine + H2O = L-threonine + phosphate [RHEA:10840]
